CDP-diacylglycerol biosynthesis in Hyphomonas atlantica

Class: Phospholipid metabolism. Proteins placed by automatic annotation (unreviewed entries).

Sub-pathway: CDP-diacylglycerol from sn-glycerol 3-phosphate
Step 3 of 3: phosphatidate cytidylyltransferase (EC 2.7.7.41). Genes: HY36_10795 (A0A059DX36)
  a 1,2-diacyl-sn-glycero-3-phosphate + CTP + H(+) = a CDP-1,2-diacyl-sn-glycerol + diphosphate [RHEA:16229]
